Organism: Sphaerotilus natans subsp. natans DSM 6575. Proteins placed by automatic annotation (unreviewed entries).

Sub-pathway: L-ornithine and urea from L-arginine
Step 1 of 1: arginase (EC 3.5.3.1). Genes: X805_12660 (A0A059KNZ9)
  L-arginine + H2O = urea + L-ornithine [RHEA:20569]

Pathway: urea cycle (nitrogen metabolism) in Sphaerotilus natans subsp. natans DSM 6575.
